Pathway: Selenocompound metabolism - Clavibacter sepedonicus
KEGG pathway cms00450
Organism: Clavibacter sepedonicus (Prokaryotes > Bacteria > Actinomycetota > Clavibacter)
Genes are placed on KEGG's reference pathway by orthology. The organism may not use every step.
Class: Metabolism > Metabolism of other amino acids

## Reactions
- L-Selenocysteine => L-Alanine + Hydrogen selenide. L-Selenocysteine + Reduced acceptor <=> Hydrogen selenide + L-Alanine + Acceptor (R03599, EC 4.4.1.16). Catalysed by cysteine desulfurase / selenocysteine lyase: sufS (CMS2292).
- L-Selenocysteine => L-Selenocystathionine. O-Phosphorylhomoserine + L-Selenocysteine <=> L-Selenocystathionine + Orthophosphate (R04944, EC 2.5.1.48). Catalysed by cystathionine gamma-synthase: CMS0128.
- L-Selenocystathionine => Selenohomocysteine. L-Selenocystathionine + H2O <=> Selenohomocysteine + Ammonia + Pyruvate (R04941, EC 4.4.1.13). Catalysed by cysteine-S-conjugate beta-lyase: CMS0351.
- Selenohomocysteine => L-Selenomethionine. Selenohomocysteine + 5-Methyltetrahydropteroyltri-L-glutamate <=> L-Selenomethionine + Tetrahydropteroyltri-L-glutamate (R09365, EC 2.1.1.14). Catalysed by 5-methyltetrahydropteroyltriglutamate--homocysteine methyltransferase: CMS0352, CMS1179.
- L-Selenomethionine => Selenomethionyl-tRNA(Met). ATP + L-Selenomethionine + tRNA(Met) <=> AMP + Diphosphate + Selenomethionyl-tRNA(Met) (R04773, EC 6.1.1.10). Catalysed by methionyl-tRNA synthetase: CMS2242, metG (CMS2308).
- L-Selenocysteine => L-Selenocystathionine. O-Succinyl-L-homoserine + L-Selenocysteine <=> L-Selenocystathionine + Succinate (R04946, EC 2.5.1.48). Catalysed by cystathionine gamma-synthase: CMS0128.
- Selenate => Selenite. Selenite + H2O + Ferricytochrome c <=> Selenate + Ferrocytochrome c (R07229, EC 1.97.1.9). Catalysed by putative selenate reductase molybdopterin-binding subunit: CMS1318.
- Selenite => Hydrogen selenide. Hydrogen selenide + 3 NADP+ + 3 H2O <=> Selenite + 3 NADPH + 5 H+ (R03596, EC 1.8.1.9). Catalysed by thioredoxin reductase (NADPH): trxB (CMS3103).
- Methylselenic acid => Methaneselenol. 2 NADPH + 2 H+ + Methylselenic acid <=> 2 NADP+ + 2 H2O + Methaneselenol (R09372, EC 1.8.1.9). Catalysed by thioredoxin reductase (NADPH): trxB.
